MapMan bin: Redox homeostasis > thiol-based redox regulation
Species: Tripterygium wilfordii
Database: MapMan bin assignment (PLAZA 5.0)
Identifier: 10.4
Parent bin: Redox homeostasis
Child terms with annotated genes: Redox homeostasis > thiol-based redox regulation > thioredoxin reductase activities (5); Redox homeostasis > thiol-based redox regulation > peroxiredoxin activities (9); Redox homeostasis > thiol-based redox regulation > thioredoxin activities (33); Redox homeostasis > thiol-based redox regulation > methionine sulfoxide reductase activities (7)

Redox homeostasis > thiol-based redox regulation > thioredoxin reductase activities (5):
TWI36G0797 TWI56G1217 TWI77G0056 TWI77G0922 TWI81G0386

Redox homeostasis > thiol-based redox regulation > peroxiredoxin activities (9):
TWI34G2016, TWI36G0390, TWI53G0578, TWI32G1285, TWI32G0155, TWI09G1588, TWI74G0619, TWI53G2011, TWI53G1300

Redox homeostasis > thiol-based redox regulation > thioredoxin activities (33):
- TWI09G0553
- TWI18G0035
- TWI18G1122
- TWI32G0423
- TWI32G0602
- TWI32G0734
- TWI34G0592
- TWI34G1028
- TWI34G1205
- TWI34G1552
- TWI36G0492
- TWI36G0515
- TWI36G1183
- TWI38G1486
- TWI38G1568
- TWI38G2317
- TWI53G1722
- TWI53G1909
- TWI56G0240
- TWI56G0391
- TWI56G0612
- TWI60G0211
- TWI60G0648
- TWI60G1617
- TWI63G0314
- TWI74G0120
- TWI74G0617
- TWI75G0209
- TWI75G1259
- TWI75G1857
- TWI77G0033
- TWI81G0219
- TWI81G0294

Redox homeostasis > thiol-based redox regulation > methionine sulfoxide reductase activities (7):
- TWI23G0889
- TWI77G0954
- TWI59G1226
- TWI09G0513
- TWI09G0870
- TWI39G0916
- TWI39G0133
